Methylglyoxal Degradation II (SMP0530227)

Organism: Methylococcus capsulatus
Category: Metabolite Pathway / Metabolic
Propagated by homology from SMP0002096

Summary:
The most common pathway for methylglyoxal detoxification is the glyoxalase system, which is composed of two enzymes that together convert methylglyoxal to (R)-lactate in the presence of glutathione. However, in E. coli, a single enzyme, glyoxalase III, catalyzes this conversion in a single step without involvement of glutathione. Activity of glyoxalase III increases at the transition to stationary phase and expression is dependent on RpoS, suggesting that this pathway may be important during stationary phase. (EcoCyc)

Proteins:
Uncharacterized protein

Genes in the diagram:
glcD

Compounds and other labels in the diagram:
Acetyl-CoA; an ubiquinol ; D-Lactic acid; Hydrogen Ion; L-Threonine; Pyruvaldehyde; Pyruvate; Pyruvic acid; ubiquinone; Water